One subsystem of Path2Models BMID000000140805, a genome-scale metabolic model of Serratia proteamaculans (strain 568): 20 reactions and 29 genes.
The model assigns no subsystems; reactions are grouped by the KEGG pathway of their KEGG reaction, so a group may be only a fragment of its pathway. Arrows are two-way because the pipeline did not curate directions.

- sedoheptulose 7-phosphate(2-) <=> D-glycero-beta-D-manno-heptose 7-phosphate in the intracellular. D-glycero-beta-D-manno-heptose-7-phosphate aldose-ketose-isomerase (EC 5.3.1.28), encoded by Spro_0950.
- H(+) + D-glycero-beta-D-manno-heptose 1,7-bisphosphate + ADP <=> D-glycero-beta-D-manno-heptose 7-phosphate + ATP in the intracellular. ATP:D-glycero-beta-D-manno-heptose 7-phosphate 1-phosphotransferase (EC 2.7.1.167), encoded by Spro_4289.
- D-glycero-beta-D-manno-heptose 1,7-bisphosphate + H2O <=> D-glycero-beta-D-manno-heptose 1-phosphate + phosphate in the intracellular. D-glycero-beta-D-manno-heptose 1,7-bisphosphate 7-phosphohydrolase (EC 3.1.3.82), encoded by Spro_3752 or MetaCyc_GI55_3832_MONOMER.
- H(+) + D-glycero-beta-D-manno-heptose 1-phosphate + ATP <=> diphosphate(3-) + ADP-D-glycero-D-manno-heptose(2-) in the intracellular. ATP:D-glycero-beta-D-manno-heptose 1-phosphate adenylyltransferase (EC 2.7.7.70), encoded by Spro_4289 or MetaCyc_GI55_4374_MONOMER.
- ADP-D-glycero-D-manno-heptose(2-) <=> ADP-L-glycero-beta-D-manno-heptose in the intracellular. ADP-D-glycero-D-manno-heptose 6-epimerase (EC 5.1.3.20), encoded by Spro_4825 or MetaCyc_GI55_4925_MONOMER.
- H(+) + diphosphate(3-) + CMP-3-deoxy-D-manno-octulosonate <=> CTP(3-) + 3-deoxy-D-manno-octulosonate in the intracellular. CTP:3-deoxy-D-manno-octulosonate cytidylyltransferase (EC 2.7.7.38), encoded by Spro_1719 or MetaCyc_GI55_1769_MONOMER.
- phosphate + 3-deoxy-D-manno-octulosonate <=> 8-phosphonato-3-deoxy-D-manno-oct-2-ulosonate(3-) + H2O in the intracellular. 3-Deoxy-D-manno-octulosonate-8-phosphate 8-phosphohydrolase (EC 3.1.3.45), encoded by Spro_4363 or MetaCyc_GI55_4450_MONOMER.
- D-arabinose 5-phosphate + H2O + phosphoenolpyruvate <=> 8-phosphonato-3-deoxy-D-manno-oct-2-ulosonate(3-) + phosphate in the intracellular. phosphoenolpyruvate:D-arabinose-5-phosphate C-(1-carboxyvinyl)transferase (phosphate-hydrolysing, 2-carboxy-2-oxoethyl-forming) (EC 2.5.1.55, 4.1.2.16), encoded by Spro_1994 or MetaCyc_GI55_2051_MONOMER.
- holo-[acyl-carrier protein] + Kdo2-lipid A(6-) <=> (KDO)2-(lauroyl)-lipid IVA + myristoyl-[acyl-carrier protein] in the intracellular. R05075 (EC 2.3.1.-), encoded by Spro_2771.
- (KDO)2-(lauroyl)-lipid IVA + holo-[acyl-carrier protein] <=> a dodecanoyl-[acp] + (KDO)2-lipid IVA in the intracellular. R05146 (EC 2.3.1.-), encoded by Spro_1884 or MetaCyc_GI55_1939_MONOMER.
- H(+) + CMP + (KDO)2-lipid IVA <=> (KDO)-lipid IVA + CMP-3-deoxy-D-manno-octulosonate in the intracellular. CMP-3-deoxy-D-manno-oct-2-ulosonate:(KDO)-lipid IVA 3-deoxy-D-manno-oct-2-ulosonate transferase (EC 2.4.99.13), encoded by Spro_4836 or MetaCyc_GI55_4936_MONOMER.
- H(+) + (KDO)-lipid IVA + CMP <=> lipid IVA(4-) + CMP-3-deoxy-D-manno-octulosonate in the intracellular. CMP-3-deoxy-D-manno-oct-2-ulosonate:lipid IVA 3-deoxy-D-manno-oct-2-ulosonate transferase (EC 2.4.99.12), encoded by Spro_4836 or MetaCyc_GI55_4936_MONOMER.
- H(+) + lipid IVA(4-) + ADP <=> lipid A disaccharide + ATP in the intracellular. ATP:2,3,2',3'-tetrakis(3-hydroxytetradecanoyl)-D-glucosaminyl-beta-D-1,6-glucosaminyl-alpha-phosphate 4-O'-phosphotransferase (EC 2.7.1.130), encoded by Spro_1713 or MetaCyc_GI55_1763_MONOMER.
- H(+) + lipid A disaccharide + UDP <=> UDP-2,3-bis(3-hydroxytetradecanoyl)-D-glucosamine(2-) + lipid X(2-) in the intracellular. UDP-2,3-bis(3-hydroxytetradecanoyl)glucosamine:2,3-bis-(3-hydroxytetradecanoyl)-alpha-D-glucosaminyl-1-phosphate 2,3-bis(3-hydroxytetradecanoyl)-glucosaminyltransferase (EC 2.4.1.182), encoded by Spro_3777 or MetaCyc_GI55_3857_MONOMER.
- 2 H(+) + lipid X(2-) + UMP(2-) <=> UDP-2,3-bis(3-hydroxytetradecanoyl)-D-glucosamine(2-) + H2O in the intracellular. UDP-2,3-bis[(3R)-3-hydroxymyristoyl]-alpha-D-glucosamine 2,3-bis[(3R)-3-hydroxymyristoyl]-beta-D-glucosaminyl 1-phosphate phosphohydrolase (EC 3.6.1.54), encoded by Spro_1164 or MetaCyc_GI55_1202_MONOMER.
- UDP-2,3-bis(3-hydroxytetradecanoyl)-D-glucosamine(2-) + holo-[acyl-carrier protein] <=> (3R)-3-Hydroxytetradecanoyl-[acyl-carrier protein] + UDP-3-O-[(3R)-3-hydroxytetradecanoyl]-D-glucosamine(1-) in the intracellular. (3R)-3-hydroxymyristoyl-[acyl-carrier protein]:UDP-3-O-[(3R)-3-hydroxymyristoyl]-alpha-D-glucosamine N-acetyltransferase (EC 2.3.1.191), encoded by Spro_3780.
- UDP-3-O-[(3R)-3-hydroxytetradecanoyl]-N-acetyl-alpha-D-glucosamine + holo-[acyl-carrier protein] <=> (3R)-3-Hydroxytetradecanoyl-[acyl-carrier protein] + UDP-N-acetyl-alpha-D-glucosamine(2-) in the intracellular. (R)-3-Hydroxytetradecanoly-[acyl-carrier-protein]:UDP-N-acetyl-glucosamine 3-O-(3-hydroxytetradecanoyl)transferase (EC 2.3.1.129), encoded by Spro_2352 or Spro_3778.
- H2O + UDP-3-O-[(3R)-3-hydroxytetradecanoyl]-N-acetyl-alpha-D-glucosamine <=> UDP-3-O-[(3R)-3-hydroxytetradecanoyl]-D-glucosamine(1-) + acetate in the intracellular. UDP-3-O-[(3R)-3-hydroxymyristoyl]-N-acetylglucosamine amidohydrolase (EC 3.5.1.108), encoded by Spro_0767 or MetaCyc_GI55_795_MONOMER.
- H2O + D-glycero-alpha-D-manno-heptose 1,7-bisphosphate <=> D-glycero-alpha-D-manno-heptose 1-phosphate + phosphate in the intracellular. D-glycero-alpha-D-manno-heptose 1,7-bisphosphate 7-phosphohydrolase (EC 3.1.3.83), encoded by Spro_3752.
- sedoheptulose 7-phosphate(2-) <=> D-glycero-alpha-D-manno-heptose 7-phosphate in the intracellular. D-glycero-alpha-D-manno-heptose 7-phosphate aldose-ketose-isomerase (EC 5.3.1.28), encoded by Spro_0950.

Subsystem: Lipopolysaccharide biosynthesis